UDP-α-D-glucuronate biosynthesis (from UDP-glucose)

Organism: Oryza sativa japonica
Source: OryzaCyc PMN 17 (computationally predicted pathway/genome database)

Reactions in order:
1. UDP-α-D-glucose + H2O + 2 NAD+ => UDP-α-D-glucuronate + 2 NADH + 3 H+ (EC 1.1.1.22; UGD-RXN)
   enzyme: UDP-glucose 6-dehydrogenase, encoded by Os03g0757900, Os04g0581600, Os03g0604200, Os12g0443600, Os12g0443500, Os03g0147150, Os03g0425600

Genes (7): Os03g0757900, Os04g0581600, Os03g0604200, Os12g0443600, Os12g0443500, Os03g0147150, Os03g0425600

Identifier: PWY-7346
Pathway class: UDP-sugar Biosynthesis
Part of: UDP-α-D-xylose biosynthesis; UDP-sugars interconversion
Linked pathways: UDP-α-D-glucose -> UDP-α-D-glucose biosynthesis
References: PMID 7929009, 15134748, 9737970

Summary:
Supporting evidence for this pathway in Oryza sativa Japonica Group: This pathway is on the list of Accept-If-Predicted Pathways (AIPP) generated for the COMET project, which includes pathways that are present widely throughout the plant kingdom. The AIPP list contains pathways that are automatically accepted if they are predicted for any plant species database. However, AIPP pathways are not automatically imported into databases if they are not predicted by the Pathologic program. Summary from MetaCyc: General Background UDP-α-D-glucuronate is a common compound found in all kingdoms of life. In some Gram-negative bacteria it is a precursor for synthesis of the O-antigen, a component of the outer membrane lipopolysaccharides (see superpathway of UDP-glucose-derived O-antigen building blocks biosynthesis), or of cell wall components such as a colanic acid (see colanic acid building blocks biosynthesis). In some Gram-positive bacteria it is involved in the synthesis of the capsular polysaccharide [PMID 7929009]. In plants a large amount of the cell-wall biomass is derived from UDP-α-D-glucuronate through the complex interconversion of nucleotide sugars (for review see [PMID 15134748]). UDP-α-D-glucuronate is converted to a number of other sugars including UDP-α-D-galacturonate, UDP-α-D-xylose and UDP-β-L-arabinopyranose (see UDP-sugars interconversion), which form diverse plant cell wall hemicellulose polymers. In animals UDP-α-D-glucuronate is an intermediate in the synthesis of L-ascorbate by certain organsisms (see L-ascorbate biosynthesis IV (animals, D-glucuronate pathway) and L-ascorbate biosynthesis V (euglena, D-galacturonate pathway)). The other anomeric form, β-D-glucuronate, is found in glycosaminoglycan side chains of proteoglycan core proteins and polymers, such as hyaluronan and a chondroitin sulfate. It is also the substrate for liver glucuronosyltransferases that glucuronidate xenobiotics and some endogenous compounds in an important pathway for the metabolism of toxins and drugs. The resulting glucuronides are rapidly excreted through the biliary tract or kidneys (in [PMID 9737970]). About This Pathway The most common route for formation of UDP-α-D-glucuronate is by the oxidation of UDP-α-D-glucose, catalyzed by EC 1.1.1.22. A second route has been observed in plants, starting with the polyol myo-inositol (see UDP-α-D-glucuronate biosynthesis (from myo-inositol)).
